RNA biosynthesis > RNA polymerase II-dependent transcription > transcription initiation > TFIIh basal transcription factor complex > core module
Sequoiadendron giganteum, MapMan bin assignment (PLAZA 5.0)

Identifier: 15.3.3.5.1
Parent bin: RNA biosynthesis > RNA polymerase II-dependent transcription > transcription initiation > TFIIh basal transcription factor complex
Child terms with annotated genes: RNA biosynthesis > RNA polymerase II-dependent transcription > transcription initiation > TFIIh basal transcription factor complex > core module > component RAD3/XPD (1); RNA biosynthesis > RNA polymerase II-dependent transcription > transcription initiation > TFIIh basal transcription factor complex > core module > component SSL1 (1); RNA biosynthesis > RNA polymerase II-dependent transcription > transcription initiation > TFIIh basal transcription factor complex > core module > component SSL2/XPB (2); RNA biosynthesis > RNA polymerase II-dependent transcription > transcription initiation > TFIIh basal transcription factor complex > core module > component TFB2 (5); RNA biosynthesis > RNA polymerase II-dependent transcription > transcription initiation > TFIIh basal transcription factor complex > core module > component TFB4 (2); RNA biosynthesis > RNA polymerase II-dependent transcription > transcription initiation > TFIIh basal transcription factor complex > core module > component TFB5 (1)

RNA biosynthesis > RNA polymerase II-dependent transcription > transcription initiation > TFIIh basal transcription factor complex > core module > component RAD3/XPD (1):
SEGI_00354

RNA biosynthesis > RNA polymerase II-dependent transcription > transcription initiation > TFIIh basal transcription factor complex > core module > component SSL1 (1):
SEGI_32950

RNA biosynthesis > RNA polymerase II-dependent transcription > transcription initiation > TFIIh basal transcription factor complex > core module > component SSL2/XPB (2):
SEGI_31025, SEGI_39024

RNA biosynthesis > RNA polymerase II-dependent transcription > transcription initiation > TFIIh basal transcription factor complex > core module > component TFB2 (5):
SEGI_13032 SEGI_14594 SEGI_19813 SEGI_32979 SEGI_34698

RNA biosynthesis > RNA polymerase II-dependent transcription > transcription initiation > TFIIh basal transcription factor complex > core module > component TFB4 (2):
SEGI_10746, SEGI_11087

RNA biosynthesis > RNA polymerase II-dependent transcription > transcription initiation > TFIIh basal transcription factor complex > core module > component TFB5 (1):
SEGI_31798
